Organism: Capsella rubella
Source: PlantRegMap
Method: promoter motif matches that lie in conserved elements or pass the FunTFBS conservation filter

Targets with a functional binding site (FunTFBS) (12):
Carubv10020070m.g, Carubv10009384m.g, Carubv10027124m.g, Carubv10006289m.g, Carubv10013538m.g, Carubv10005965m.g, Carubv10011768m.g, Carubv10009182m.g, Carubv10009667m.g, Carubv10012370m.g, Carubv10014253m.g, Carubv10022668m.g

Targets with a motif in a conserved element (58):
Carubv10000030m.g, Carubv10000882m.g, Carubv10001136m.g, Carubv10001175m.g, Carubv10001587m.g, Carubv10001665m.g, Carubv10001749m.g, Carubv10002248m.g, Carubv10003031m.g, Carubv10003337m.g, Carubv10003751m.g, Carubv10004124m.g, Carubv10005168m.g, Carubv10005414m.g, Carubv10005906m.g, Carubv10006606m.g, Carubv10008456m.g, Carubv10008681m.g, Carubv10008683m.g, Carubv10008985m.g, Carubv10009033m.g, Carubv10009070m.g, Carubv10009247m.g, Carubv10009382m.g, Carubv10009454m.g,
Carubv10009689m.g, Carubv10010107m.g, Carubv10010711m.g, Carubv10010983m.g, Carubv10011539m.g, Carubv10011561m.g, Carubv10011596m.g, Carubv10011887m.g, Carubv10012089m.g, Carubv10012478m.g, Carubv10012577m.g, Carubv10012971m.g, Carubv10013500m.g, Carubv10013981m.g, Carubv10014361m.g, Carubv10014733m.g, Carubv10014735m.g, Carubv10016261m.g, Carubv10017552m.g, Carubv10019871m.g, Carubv10019991m.g, Carubv10020320m.g, Carubv10020613m.g, Carubv10021321m.g, Carubv10021686m.g,
Carubv10022392m.g, Carubv10023047m.g, Carubv10023274m.g, Carubv10023454m.g, Carubv10024292m.g, Carubv10025047m.g, Carubv10027602m.g, Carubv10027924m.g

Regulon: Carubv10001573m.g targets
